Glycolysis in Gossypium harknessii

Class: Carbohydrate degradation. Proteins placed by automatic annotation (unreviewed entries).

Sub-pathway: D-glyceraldehyde 3-phosphate and glycerone phosphate from D-glucose
Step 1 of 4: hexokinase (EC 2.7.1.1). Genes: Gohar_002368 (A0A7J9HN38)
  a D-hexose + ATP = a D-hexose 6-phosphate + ADP + H(+) [RHEA:22740]
  D-fructose + ATP = D-fructose 6-phosphate + ADP + H(+) [RHEA:16125]
Step 2 of 4: glucose-6-phosphate isomerase (EC 5.3.1.9). Genes: pgi (Gohar_017024, A0A7J9G4Z8), pgi (Gohar_024034, A0A7J9HES0)
  alpha-D-glucose 6-phosphate = beta-D-fructose 6-phosphate [RHEA:11816]
Step 3 of 4: diphosphate--fructose-6-phosphate 1-phosphotransferase (EC 2.7.1.90). Genes: Gohar_013101 (A0A7J9GYY4)
  beta-D-fructose 6-phosphate + diphosphate = beta-D-fructose 1,6-bisphosphate + phosphate + H(+) [RHEA:13613]
Step 3 of 4: 6-phosphofructokinase (EC 2.7.1.11). Genes: Gohar_018368 (A0A7J9G8U0), PFK (Gohar_023718, A0A7J9HEV8), Gohar_002380 (A0A7J9HKL8)
  beta-D-fructose 6-phosphate + ATP = beta-D-fructose 1,6-bisphosphate + ADP + H(+) [RHEA:16109]
Step 4 of 4: fructose-bisphosphate aldolase (EC 4.1.2.13). Genes: Gohar_017883 (A0A7J9G7F8), Gohar_018147 (A0A7J9G896), Gohar_004270 (A0A7J9H4B1), Gohar_024837 (A0A7J9HJT3), Gohar_025154 (A0A7J9HKQ5)
  beta-D-fructose 1,6-bisphosphate = D-glyceraldehyde 3-phosphate + dihydroxyacetone phosphate [RHEA:14729]

Sub-pathway: pyruvate from D-glyceraldehyde 3-phosphate
Step 3 of 5: phosphoglycerate mutase (2,3-diphosphoglycerate-dependent) (EC 5.4.2.11); phosphoglycerate mutase (2,3-diphosphoglycerate-independent) (EC 5.4.2.12). Genes: Gohar_026736 (A0A7J9HSE5)
  (2R)-2-phosphoglycerate = (2R)-3-phosphoglycerate [RHEA:15901]
Step 5 of 5: pyruvate kinase (EC 2.7.1.40). Genes: Gohar_006663 (A0A7J9GE38), Gohar_006813 (A0A7J9GET3), Gohar_007552 (A0A7J9GGZ2), Gohar_009555 (A0A7J9GN65), Gohar_011100 (A0A7J9GT48), Gohar_011712 (A0A7J9GUZ7), Gohar_012124 (A0A7J9GW14), Gohar_005827 (A0A7J9H957), Gohar_026983 (A0A7J9HTD1), Gohar_027484 (A0A7J9HVE9), Gohar_000516 (A0A7J9I0W6), Gohar_000880 (A0A7J9I239), Gohar_001709 (A0A7J9I4R6), Gohar_001708 (A0A7J9I4S5), Gohar_003752 (A0A7J9I9W1)
  pyruvate + ATP = phosphoenolpyruvate + ADP + H(+) [RHEA:18157]

Not placed at a step:
Other members. Genes: Gohar_017886 (A0A7J9G9K8), Gohar_018829 (A0A7J9GCD8), Gohar_006664 (A0A7J9GE53), Gohar_012301 (A0A7J9GYZ7), Gohar_003954 (A0A7J9H3E9), Gohar_001914 (A0A7J9HJ63), Gohar_026982 (A0A7J9HTA8), Gohar_000517 (A0A7J9I115), Gohar_000879 (A0A7J9I2T0), Gohar_001748 (A0A7J9I4W6), Gohar_001805 (A0A7J9I524), Gohar_001806 (A0A7J9I5W8), Gohar_022213 (A0A7J9I882)
